Organism: Halobacterium bonnevillei. Proteins placed by automatic annotation (unreviewed entries).

Sub-pathway: L-histidine from 5-phospho-alpha-D-ribose 1-diphosphate
Step 1 of 9: ATP phosphoribosyltransferase (EC 2.4.2.17). Genes: hisG (GRX66_17135, A0A6B0SXX4)
  1-(5-phospho-beta-D-ribosyl)-ATP + diphosphate = 5-phospho-alpha-D-ribose 1-diphosphate + ATP [RHEA:18473]
Step 2 of 9: phosphoribosyl-ATP diphosphatase (EC 3.6.1.31). Genes: hisE (GRX66_11440, A0A6B0SH90)
  1-(5-phospho-beta-D-ribosyl)-ATP + H2O = 1-(5-phospho-beta-D-ribosyl)-5'-AMP + diphosphate + H(+) [RHEA:22828]
Step 3 of 9: phosphoribosyl-AMP cyclohydrolase (EC 3.5.4.19). Genes: hisI (GRX66_11215, A0A6B0SH64)
  1-(5-phospho-beta-D-ribosyl)-5'-AMP + H2O = 1-(5-phospho-beta-D-ribosyl)-5-[(5-phospho-beta-D-ribosylamino)methylideneamino]imidazole-4-carboxamide [RHEA:20049]
Step 5 of 9: imidazole glycerol-phosphate synthase (EC 4.3.2.10). Genes: hisF (GRX66_14995, A0A6B0SKV0)
  5-[(5-phospho-1-deoxy-D-ribulos-1-ylimino)methylamino]-1-(5-phospho-beta-D-ribosyl)imidazole-4-carboxamide + L-glutamine = D-erythro-1-(imidazol-4-yl)glycerol 3-phosphate + 5-amino-1-(5-phospho-beta-D-ribosyl)imidazole-4-carboxamide + L-glutamate + H(+) [RHEA:24793]
Step 5 of 9: imidazole glycerol-phosphate synthase (EC 4.3.2.10); glutaminase (EC 3.5.1.2). Genes: hisH (GRX66_08140, A0A6B0SHN0)
  5-[(5-phospho-1-deoxy-D-ribulos-1-ylimino)methylamino]-1-(5-phospho-beta-D-ribosyl)imidazole-4-carboxamide + L-glutamine = D-erythro-1-(imidazol-4-yl)glycerol 3-phosphate + 5-amino-1-(5-phospho-beta-D-ribosyl)imidazole-4-carboxamide + L-glutamate + H(+) [RHEA:24793]
  L-glutamine + H2O = L-glutamate + NH4(+) [RHEA:15889]
Step 6 of 9: imidazoleglycerol-phosphate dehydratase (EC 4.2.1.19). Genes: hisB (GRX66_08650, A0A6B0SNW0)
  D-erythro-1-(imidazol-4-yl)glycerol 3-phosphate = 3-(imidazol-4-yl)-2-oxopropyl phosphate + H2O [RHEA:11040]
Step 7 of 9: histidinol-phosphate transaminase (EC 2.6.1.9). Genes: hisC (GRX66_16695, A0A6B0SKA7)
  L-histidinol phosphate + 2-oxoglutarate = 3-(imidazol-4-yl)-2-oxopropyl phosphate + L-glutamate [RHEA:23744]
Step 9 of 9: histidinol dehydrogenase (EC 1.1.1.23). Genes: hisD (GRX66_10010, A0A6B0SMK2)
  L-histidinol + 2 NAD(+) + H2O = L-histidine + 2 NADH + 3 H(+) [RHEA:20641]

Pathway: L-histidine biosynthesis (amino-acid biosynthesis) in Halobacterium bonnevillei.
